Cyanoamino acid metabolism - Oecophyllibacter saccharovorans
KEGG pathway neh00460
Organism: Oecophyllibacter saccharovorans (Prokaryotes > Bacteria > Alphaproteobacteria > Oecophyllibacter)
Projected from a reference pathway through KEGG orthologs, so not all of it need apply to this organism.
Only part of this genome's gene assignments is listed here.
Class: Metabolism > Metabolism of other amino acids

[Reactions]
3-Cyano-L-alanine => gamma-Glutamyl-beta-cyanoalanine. 3-Cyano-L-alanine + L-Glutamate <=> gamma-Glutamyl-beta-cyanoalanine + H2O (R03970, EC 2.3.2.2). Catalysed by gamma-glutamyltranspeptidase / glutathione hydrolase: E3E11_03055, ggt (E3E11_05155).
3-Aminopropiononitrile => gamma-Glutamyl-beta-aminopropiononitrile. 3-Aminopropiononitrile + L-Glutamate <=> gamma-Glutamyl-beta-aminopropiononitrile + H2O (R03971, EC 2.3.2.2). Catalysed by gamma-glutamyltranspeptidase / glutathione hydrolase: E3E11_03055, ggt.
Glycine <=> L-Serine. 5,10-Methylenetetrahydrofolate + Glycine + H2O <=> Tetrahydrofolate + L-Serine (R00945, EC 2.1.2.1). Catalysed by glycine hydroxymethyltransferase: E3E11_08010.
